# Virion - Adenovirus - Austrofundulus limnaeus (annual killifish)
KEGG pathway alim03267
Organism: Austrofundulus limnaeus (annual killifish) (Eukaryotes > Animals > Fishes > other Teleostei)
Derived from the reference map by orthology, which does not show that the pathway is active here.
Class: Genetic Information Processing > Information processing in viruses

## Genes
* 106527774: membrane cofactor protein-like isoform X1 [K04007]
* 106521483: CD80 antigen [K05412]
* vsig8a (106513506): coxsackievirus and adenovirus receptor [K06788]
* vsig8b (106526694): coxsackievirus and adenovirus receptor [K06788]
* 106530311: coxsackievirus and adenovirus receptor [K06788]
